L-isoleucine biosynthesis in Lentilactobacillus hilgardii DSM 20176 = ATCC 8290

Class: Amino-acid biosynthesis. Proteins placed by automatic annotation (unreviewed entries).

Sub-pathway: L-isoleucine from 2-oxobutanoate
Step 1 of 4: acetolactate synthase (EC 2.2.1.6). Genes: ilvB (HMPREF0519_0474, C0XGW3)
  2 pyruvate + H(+) = (2S)-2-acetolactate + CO2 [RHEA:25249]
Step 2 of 4: ketol-acid reductoisomerase (NADP(+)) (EC 1.1.1.86); ketol-acid reductoisomerase [NAD(P)(+)] (EC 1.1.1.383). Genes: ilvC (HMPREF0519_0475, C0XGW4)
  (2R)-2,3-dihydroxy-3-methylbutanoate + NADP(+) = (2S)-2-acetolactate + NADPH + H(+) [RHEA:22068]
  (2R,3R)-2,3-dihydroxy-3-methylpentanoate + NADP(+) = (S)-2-ethyl-2-hydroxy-3-oxobutanoate + NADPH + H(+) [RHEA:13493]
Step 3 of 4: dihydroxy-acid dehydratase (EC 4.2.1.9). Genes: ilvD (HMPREF0519_0469, C0XGV8)
  (2R)-2,3-dihydroxy-3-methylbutanoate = 3-methyl-2-oxobutanoate + H2O [RHEA:24809]
  (2R,3R)-2,3-dihydroxy-3-methylpentanoate = (S)-3-methyl-2-oxopentanoate + H2O [RHEA:27694]
Step 4 of 4: branched-chain-amino-acid transaminase (EC 2.6.1.42). Genes: ilvE (HMPREF0519_1770, C0XKK9)
  L-leucine + 2-oxoglutarate = 4-methyl-2-oxopentanoate + L-glutamate [RHEA:18321]
  L-valine + 2-oxoglutarate = 3-methyl-2-oxobutanoate + L-glutamate [RHEA:24813]
  L-isoleucine + 2-oxoglutarate = (S)-3-methyl-2-oxopentanoate + L-glutamate [RHEA:24801]
Step 4 of 4: branched-chain-amino-acid transaminase (EC 2.6.1.42). Genes: ilvE (HMPREF0519_1771, C0XKL0)
  L-valine + 2-oxoglutarate = 3-methyl-2-oxobutanoate + L-glutamate [RHEA:24813]
  L-isoleucine + 2-oxoglutarate = (S)-3-methyl-2-oxopentanoate + L-glutamate [RHEA:24801]
  L-leucine + 2-oxoglutarate = 4-methyl-2-oxopentanoate + L-glutamate [RHEA:18321]
